# Lipid metabolism > phytosterol metabolism > phytosterol esterification > acyl-CoA:cholesterol acyltransferase

Organism: Zea mays
Source: MapMan bin assignment (MapMan store resource 537)

Genes assigned to this bin (5):
- LOC100280777 (uncharacterized LOC100280777)
- LOC100192487 (uncharacterized LOC100192487)
- LOC100283756 (wax synthase)
- LOC100285318 (wax synthase)
- Zm00001d003390

Identifier: 5.5.4.2
Parent bin: Lipid metabolism > phytosterol metabolism > phytosterol esterification
